DTDP-L-rhamnose biosynthesis in Thermovibrio ammonificans HB-1

Class: Carbohydrate biosynthesis. Proteins placed by automatic annotation (unreviewed entries).

Member: dTDP-4-dehydrorhamnose 3,5-epimerase (EC 5.1.3.13). Genes: Theam_0578 (E8T5W6)
  dTDP-4-dehydro-6-deoxy-alpha-D-glucose = dTDP-4-dehydro-beta-L-rhamnose [RHEA:16969]
Member: dTDP-4-dehydrorhamnose reductase (EC 1.1.1.133). Genes: Theam_0580 (E8T5W8)
  dTDP-beta-L-rhamnose + NADP(+) = dTDP-4-dehydro-beta-L-rhamnose + NADPH + H(+) [RHEA:21796]
